Carbohydrate-active enzymes of one genome, by CAZy family (locus or protein name [GenBank protein]).
Glycoside Hydrolases (GH) in 8 proteins; GlycosylTransferases (GT) in 28 proteins; Carbohydrate Esterases (CE) in 2 proteins; Auxiliary Activitys (AA) in 2 proteins; Carbohydrate-Binding Modules (CBM) in 3 proteins

GH3 (1): FNO61_0922 [QEN23443.1]
GH23 (1): FNO61_0483 (Slt2) [QEN23077.1]
GH73 (1): FNO61_1323 [QEN23747.1]
GH77 (1): FNO61_0510 [QEN23095.1]
GH102 (1): FNO61_1342 (MltA) [QEN23764.1]
GHnc (1): FNO61_1022 [QEN23512.1]
GT2 (13): FNO61_1492 [QEN23890.1]; FNO61_1484 [QEN23882.1]; FNO61_0546 (fragment) [QEN23121.1]; FNO61_1502 [QEN23900.1]; FNO61_1480 [QEN23878.1]; FNO61_1481 [QEN23879.1]; FNO61_0287 [QEN22920.1]; FNO61_1461 (GtrB) [QEN23862.1]; FNO61_1660 [QEN24028.1]; FNO61_1477 [QEN23875.1]; FNO61_1487 [QEN23885.1]; FNO61_1254 (WbyL) [QEN23690.1]; FNO61_1491 [QEN23889.1]
GT4 (6): FNO61_1251 (fragment) [QEN23687.1]; FNO61_1268 [QEN23702.1]; FNO61_1479 [QEN23877.1]; FNO61_1252 (fragment) [QEN23688.1]; FNO61_1313 (LpcC) [QEN23739.1]; FNO61_1478 [QEN23876.1]
GT5 (1): FNO61_0508 (GlgA) [QEN23093.1]
GT19 (1): FNO61_1576 (LpxB) [QEN23963.1]
GT28 (1): FNO61_1238 (MurG) [QEN23674.1]
GT30 (1): FNO61_1564 [QEN23952.1]
GT32 (1): FNO61_0110 [QEN22762.1]
GT35 (1): FNO61_0509 [QEN23094.1]
GT119 (1): FNO61_0544 (FtsW) [QEN23120.1]
GTnc (2): FNO61_1315 [QEN23741.1]; FNO61_1261 [QEN23696.1]
CE9 (1): FNO61_1156 [QEN23613.1]
CE11 (1): FNO61_0142 (LpxC) [QEN22790.1]
AA10 (1): FNO61_1584 (fragment) [QEN23971.1]
AA10+CBM73 (1): FNO61_1585 (fragment) [QEN23972.1]
CBM48+GH13 (2): FNO61_0504 [QEN23089.1]; FNO61_0505 (GlgB) [QEN23090.1]

Together, these records describe Francisella orientalis FNO61.